EMBL GEMs Lactobacillus silagei JCM 19001 IWT126: Starch and sucrose metabolism
Organism: Lactobacillus silagei JCM 19001 IWT126
3 reactions and 3 genes.
The model file names no subsystems; reactions are grouped by the subsystem or pathway that their identifiers have in BiGG, VMH, KEGG or MetaCyc, so a group may be only a fragment of its pathway.

- ATP + H2O + Cellobiose -> ADP + D-Glucose 6-phosphate + D-Glucose + H+ in the cytosol. Beta-glucoside kinase, encoded by WP_089137286.1.
- H2O + Maltose -> 2 D-Glucose in the cytosol. Alpha glucosidase (EC 3.2.1.20), encoded by WP_089137265.1.
- Maltose + Phosphate -> D-Glucose + Beta D Glucose 1 phosphate in the cytosol. Maltose phosphorylase (EC 2.4.1.8), encoded by WP_089136780.1.

Genes: WP_089137286.1, WP_089137265.1, WP_089136780.1